Organism: Sphingomonas jatrophae. Proteins placed by automatic annotation (unreviewed entries).

Sub-pathway: sulfite from sulfate
Step 1 of 3: sulfate adenylyltransferase (EC 2.7.7.4); adenylyl-sulfate kinase (EC 2.7.1.25). Genes: cysC (SAMN05192580_1535, A0A1I6KCD2)
  sulfate + ATP + H(+) = adenosine 5'-phosphosulfate + diphosphate [RHEA:18133]
  adenosine 5'-phosphosulfate + ATP = 3'-phosphoadenylyl sulfate + ADP + H(+) [RHEA:24152]

Pathway: hydrogen sulfide biosynthesis (sulfur metabolism) in Sphingomonas jatrophae.
